NADH dehydrogenase in Clavibacter michiganensis sub sepedonicus ATCC 33113

Genome GCF_000069225.1 (Actinomycetota); 1 of 15 orthologous groups present.

- NuoL, Membrane H+-translocase/NADH:ubiquinone oxidoreductase subunit 5 (chain L)/Multisubunit Na+/H+ antiporter, MnhA subunit (COG1009; EC 7.1.1.2): CMS_RS06960 (WP_041464499.1, 1002 aa)
  a ubiquinone + NADH + 5 H(+)(in) = a ubiquinol + NAD(+) + 4 H(+)(out)
Not found in this genome: NuoB (COG0377), NuoD (COG0649), NuoK (COG0713), NuoA (COG0838), NuoJ (COG0839), NuoC (COG0852), NuoH (COG1005), NuoN (COG1007), NuoM (COG1008), NuoG (COG1034), NuoI (COG1143), NuoF (COG1894), NuoE (COG1905), NDUFA12 (COG3761)
